Clusters of the STRING functional association network
Organism: Streptomyces uncialis

Mixed, incl. Endonuclease/Exonuclease/phosphatase family, and Aminotransferase class V domain: OKH95533.1, OKH95882.1, OKH94820.1, OKH95284.1, OKH94044.1, OKH94045.1, OKH94046.1, OKH93776.1, OKH93182.1, OKH92877.1, OKH92878.1, OKH92894.1, OKH92895.1, OKH92896.1, OKH92897.1, OKH92898.1, sufC, OKH92901.1, OKH92902.1, OKH92904.1, OKH92905.1, OKH93226.1, OKH93132.1, OKH92310.1, OKH90889.1
Mixed, incl. Endonuclease/Exonuclease/phosphatase family, and Iron-sulfur cluster assembly: OKH95533.1, OKH95882.1, OKH94820.1, OKH95284.1, OKH93776.1, OKH92894.1, OKH92895.1, OKH92896.1, OKH92897.1, OKH92898.1, sufC, OKH92901.1, OKH92902.1, OKH92904.1, OKH92905.1, OKH93226.1, OKH93132.1, OKH92310.1, OKH90889.1
Mixed, incl. Iron-sulfur cluster assembly, and Cysteine desulfurase: OKH92894.1, OKH92895.1, OKH92896.1, OKH92897.1, OKH92898.1, sufC, OKH92901.1, OKH92902.1, OKH92904.1, OKH92905.1, OKH93226.1, OKH90889.1
SUF system FeS cluster assembly, SufBD, and Cysteine desulfurase: OKH92897.1, OKH92898.1, sufC, OKH92901.1, OKH92902.1
Endonuclease/Exonuclease/phosphatase family, and L-ascorbic acid binding: OKH95533.1, OKH95882.1, OKH94820.1, OKH95284.1, OKH93776.1, OKH93132.1, OKH92310.1
Phosphoglucomutase/phosphomannomutase, alpha/beta/alpha domain III, and Hexapeptide repeat of succinyl-transferase: OKH96123.1, OKH91757.1, OKH91758.1, manB, OKH91768.1, OKH90736.1
Mixed, incl. DSBA-like thioredoxin domain, and Oxalate metabolic process: OKH94044.1, OKH94045.1, OKH94046.1, OKH93182.1, OKH92877.1, OKH92878.1
Ergothioneine metabolic process, and Sulfuric ester hydrolase activity: OKH95218.1, egtA, egtB, egtC, egtD, OKH94751.1, OKH95297.1, OKH93830.1, OKH94184.1, OKH92768.1
Ergothioneine metabolic process: egtA, egtB, egtC, egtD, OKH94751.1
Mixed, incl. Platelet-activating factor acetylhydrolase, isoform II, and Encapsulin nanocompartment: OKH96822.1, OKH96437.1, OKH96438.1, OKH91242.1, OKH91243.1
Small Multidrug Resistance protein, and Epoxide hydrolase-like: OKH93826.1, OKH93827.1, OKH93828.1, OKH93829.1, OKH94258.1
Mixed, incl. FAD binding domain, and acyl-CoA hydrolase activity: OKH95604.1, OKH95719.1, OKH95720.1, OKH95721.1, OKH95722.1, OKH95785.1, OKH96051.1, OKH96193.1, OKH96771.1, OKH96195.1, OKH96196.1, OKH96210.1, OKH96212.1, OKH96213.1, OKH96214.1, OKH96775.1, OKH96221.1, OKH96222.1, OKH96223.1, OKH96224.1, OKH96225.1, OKH96226.1, OKH96227.1, OKH96313.1, OKH94972.1, OKH95018.1, OKH95019.1, OKH95320.1, OKH94283.1, OKH93943.1, OKH94109.1, OKH93269.1, OKH92603.1, OKH92779.1, OKH92604.1, OKH92780.1, OKH92605.1, OKH92606.1, OKH92607.1, OKH92608.1, OKH92781.1, OKH92609.1, OKH92610.1, OKH92611.1, OKH92782.1, OKH92216.1, OKH90674.1, OKH90675.1, OKH90331.1
Mixed, incl. FAD binding domain, and acyl-CoA hydrolase activity: OKH95604.1, OKH95719.1, OKH95720.1, OKH95721.1, OKH95722.1, OKH95785.1, OKH96051.1, OKH96193.1, OKH96771.1, OKH96195.1, OKH96196.1, OKH96210.1, OKH96212.1, OKH96213.1, OKH96214.1, OKH96775.1, OKH96221.1, OKH96222.1, OKH96313.1, OKH94972.1, OKH95018.1, OKH95019.1, OKH95320.1, OKH94283.1, OKH93943.1, OKH94109.1, OKH93269.1, OKH92603.1, OKH92779.1, OKH92604.1, OKH92780.1, OKH92605.1, OKH92606.1, OKH92607.1, OKH92608.1, OKH92781.1, OKH92609.1, OKH92610.1, OKH92611.1, OKH92782.1, OKH92216.1, OKH90674.1, OKH90675.1, OKH90331.1
Mixed, incl. FAD binding domain, and acyl-CoA hydrolase activity: OKH95604.1, OKH95785.1, OKH96051.1, OKH96193.1, OKH96771.1, OKH96195.1, OKH96196.1, OKH96210.1, OKH96212.1, OKH96213.1, OKH96214.1, OKH96775.1, OKH96221.1, OKH96222.1, OKH96313.1, OKH94972.1, OKH95018.1, OKH95019.1, OKH95320.1, OKH94109.1, OKH93269.1, OKH92603.1, OKH92779.1, OKH92604.1, OKH92780.1, OKH92605.1, OKH92606.1, OKH92607.1, OKH92608.1, OKH92781.1, OKH92609.1, OKH92610.1, OKH92611.1, OKH92782.1, OKH92216.1, OKH90674.1, OKH90675.1, OKH90331.1
Mixed, incl. FAD binding domain, and Armadillo-type fold: OKH95604.1, OKH95785.1, OKH96051.1, OKH96193.1, OKH96771.1, OKH96195.1, OKH96196.1, OKH96210.1, OKH96212.1, OKH96213.1, OKH96214.1, OKH96775.1, OKH96221.1, OKH96222.1, OKH94972.1, OKH95018.1, OKH95019.1, OKH95320.1, OKH94109.1, OKH93269.1, OKH92216.1, OKH90674.1, OKH90675.1, OKH90331.1
Mixed, incl. FAD binding domain, and NmrA-like domain: OKH95604.1, OKH95785.1, OKH96193.1, OKH96771.1, OKH96195.1, OKH96196.1, OKH96210.1, OKH96212.1, OKH96213.1, OKH96214.1, OKH94972.1, OKH95018.1, OKH95019.1, OKH95320.1, OKH94109.1, OKH93269.1, OKH92216.1, OKH90331.1
FAD binding domain, and NmrA-like domain: OKH96193.1, OKH96771.1, OKH96195.1, OKH96196.1, OKH96210.1, OKH96212.1, OKH96213.1, OKH95018.1, OKH95019.1, OKH93269.1
FAD binding domain: OKH96193.1, OKH96210.1, OKH96212.1, OKH96213.1, OKH93269.1
Sporulation, and PGBD-like superfamily: OKH95604.1, OKH95785.1, OKH94972.1, OKH95320.1, OKH94109.1, OKH92216.1, OKH90331.1
Mixed, incl. Armadillo-type fold, and DDE transposase sub-family: OKH96051.1, OKH96775.1, OKH96221.1, OKH96222.1, OKH90674.1, OKH90675.1
Mixed, incl. Lantibiotic dehydratase, N terminus, and Glyoxalase-like domain: OKH92603.1, OKH92779.1, OKH92604.1, OKH92780.1, OKH92605.1, OKH92606.1, OKH92607.1, OKH92608.1, OKH92781.1, OKH92609.1
Mixed, incl. Lantibiotic dehydratase, N terminus, and PmbA/TldA metallopeptidase domain 1: OKH92780.1, OKH92605.1, OKH92606.1, OKH92607.1, OKH92781.1
Mixed, incl. Tetracyclin repressor-like, C-terminal domain (WHG), and YjgF/YER057c/UK114 family: OKH96223.1, OKH96224.1, OKH96225.1, OKH96226.1, OKH96227.1
Mixed, incl. C-5 methylation of cytosine, and S-adenosylmethionine cycle: OKH96468.1, OKH93576.1, OKH91456.1, OKH91457.1, OKH91458.1, OKH91459.1, OKH91721.1, OKH91722.1, OKH91460.1, OKH91461.1, OKH91462.1, OKH91723.1, OKH91203.1
Uncharacterized: OKH91456.1, OKH91457.1, OKH91458.1, OKH91459.1, OKH91721.1
Mostly uncharacterized, incl. Cell projection organization, and Core-binding (CB) domain: OKH96761.1, OKH96762.1, OKH95174.1, OKH94489.1, OKH94490.1, OKH95234.1, OKH94967.1, OKH94968.1, OKH94969.1, OKH92574.1, OKH92575.1, OKH92576.1, OKH90496.1, OKH90497.1, OKH90536.1, OKH90498.1, OKH90499.1, OKH90500.1, OKH90501.1, OKH90502.1
Mixed, incl. Cell projection organization, and AAA domain: OKH96761.1, OKH96762.1, OKH95174.1, OKH94489.1, OKH94490.1, OKH95234.1, OKH94967.1, OKH94968.1, OKH94969.1, OKH92574.1, OKH92575.1, OKH92576.1
Mixed, incl. Cell projection organization, and Ricin-type beta-trefoil: OKH95174.1, OKH94490.1, OKH95234.1, OKH94967.1, OKH94968.1, OKH94969.1
Mixed, incl. AAA domain, and MmyB-like transcription regulator ligand binding: OKH96761.1, OKH96762.1, OKH92574.1, OKH92575.1, OKH92576.1
Mixed, incl. Core-binding (CB) domain, and Single-stranded DNA binding: OKH90496.1, OKH90497.1, OKH90536.1, OKH90498.1, OKH90499.1
Mixed, incl. D-serine metabolic process, and D-aminoacylase, insert domain superfamily: OKH96260.1, OKH96261.1, OKH96785.1, OKH96262.1, OKH96263.1, OKH90817.1
Transcription regulator HTH, LysR, and Beta-lactamase enzyme family: OKH95448.1, OKH95553.1, OKH96695.1, OKH96097.1, OKH96098.1, OKH96121.1, OKH94284.1, OKH94028.1, OKH94055.1, OKH94056.1, OKH94147.1, OKH94148.1, OKH94322.1, OKH94152.1, OKH93351.1, OKH93528.1, OKH93529.1, OKH93530.1, OKH92620.1, OKH92787.1, OKH92202.1, OKH90899.1, OKH91115.1, OKH90556.1, OKH90557.1, OKH90302.1
LysR, substrate-binding: OKH95448.1, OKH95553.1, OKH96695.1, OKH96097.1, OKH96098.1, OKH96121.1, OKH94028.1, OKH94055.1, OKH94056.1, OKH94152.1, OKH93351.1, OKH92620.1, OKH92787.1, OKH92202.1, OKH90899.1, OKH91115.1, OKH90302.1
LysR, substrate-binding: OKH95448.1, OKH96695.1, OKH96097.1, OKH96098.1, OKH96121.1, OKH94028.1, OKH94152.1, OKH92202.1, OKH90899.1, OKH91115.1, OKH90302.1
LysR, substrate-binding: OKH96695.1, OKH96121.1, OKH92202.1, OKH91115.1, OKH90302.1
Beta-lactamase enzyme family, and Transcription regulator HTH, LysR: OKH94284.1, OKH94147.1, OKH94148.1, OKH94322.1, OKH93528.1, OKH93529.1, OKH93530.1
Mostly uncharacterized, incl. Restriction endonuclease type II-like, and FMN binding: OKH95568.1, OKH95569.1, OKH95954.1, OKH95955.1, OKH95999.1, OKH96109.1, OKH96755.1, OKH96110.1, OKH96111.1, OKH94524.1, OKH93933.1, OKH93934.1, OKH94346.1, OKH92690.1, OKH92691.1, OKH92692.1, OKH91570.1, OKH91571.1, OKH91572.1, OKH91408.1, OKH91199.1, OKH91409.1, OKH91201.1, OKH91202.1
Mostly uncharacterized, incl. Restriction endonuclease type II-like, and SEC-C motif: OKH95999.1, OKH96109.1, OKH96755.1, OKH96110.1, OKH96111.1, OKH93933.1, OKH93934.1, OKH94346.1, OKH92690.1, OKH92691.1, OKH92692.1, OKH91408.1, OKH91199.1, OKH91409.1, OKH91201.1, OKH91202.1
Mixed, incl. Tetracycline transcriptional regulator, TetR, and Flavin reductase like domain: OKH93933.1, OKH93934.1, OKH92690.1, OKH92691.1, OKH92692.1
Mixed, incl. SEC-C motif, and Mismatch repair: OKH91408.1, OKH91199.1, OKH91409.1, OKH91201.1, OKH91202.1
